One subsystem of EMBL GEMs Effusibacillus pohliae DSM 22757, a genome-scale metabolic model of Effusibacillus pohliae DSM 22757: 15 reactions and 9 genes.
The model file names no subsystems; reactions are grouped by the subsystem or pathway that their identifiers have in BiGG, VMH, KEGG or MetaCyc, so a group may be only a fragment of its pathway.

- D-Alanyl-D-alanine + H2O -> 2 D-Alanine in the cytosol. D-alanine-D-alanine dipeptidase (EC 3.4.13.22), encoded by WP_083910536.1.
- H2O + Three disacharide linked murein units (tetrapeptide crosslinked tetrapeptide (A2pm->D-ala) & tetrapeptide corsslinked tetrapeptide (A2pm->D-ala)) (middle of chain) -> Three disacharide linked murein units (tetrapeptide crosslinked tetrapeptide (A2pm->D-ala), one uncrosslinked tetrapaptide) (middle of chain) in the periplasm. Murein D,D-endopeptidase (murein4px4px4p) (periplasm), no gene assigned.
- Three disacharide linked murein units (tetrapeptide crosslinked tetrapeptide (A2pm->D-ala), one uncrosslinked tetrapaptide) (middle of chain) -> N-Acetyl-D-glucosamine(anhydrous)N-Acetylmuramyl-tetrapeptide + Two disacharide linked murein units, tetrapeptide corsslinked tetrapeptide (A2pm->D-ala) (middle of chain) in the periplasm. Murein lytic transglycosylase (murein4px4p4p) (periplasm), encoded by WP_018131719.1 or WP_018132039.1.
- N-Acetyl-D-glucosamine(anhydrous)N-Acetylmuramyl-tetrapeptide + H2O -> L-alanine-D-glutamate-meso-2,6-diaminoheptanedioate-D-alanine + N-Acetyl-D-glucosamine(anhydrous)N-Acetylmuramic acid in the periplasm. N-Acetyl-D-glucosamine(anhydrous)N-Acetylmuramyl-tetrapeptide amidase (periplasm), encoded by WP_018132058.1.
- L-alanine-D-glutamate-meso-2,6-diaminoheptanedioate-D-alanine + H2O -> L-alanine-D-glutamate-meso-2,6-diaminoheptanedioate + D-Alanine in the periplasm. Tetrapeptide L,D-carboxypeptidase (periplasm), no gene assigned.
- ATP [cytosol] + H2O [cytosol] + L-alanine-D-glutamate-meso-2,6-diaminoheptanedioate [periplasm] -> L-alanine-D-glutamate-meso-2,6-diaminoheptanedioate [cytosol] + ADP [cytosol] + H+ [cytosol] + Phosphate [cytosol]. Tripeptide (LalaDgluMdap) transport via ABC system (periplasm), no gene assigned.
- L-alanine-D-glutamate-meso-2,6-diaminoheptanedioate + H2O -> Meso-2,6-Diaminoheptanedioate + L-alanine-D-glutamate in the cytosol. L-alanyl-gamma-D-glutamyl-meso-diaminopimelate hydrolase, no gene assigned.
- L-alanine-D-glutamate <-> L-alanine-L-glutamate in the cytosol. L-alanyl-gamma-glutamate epimerase (EC 5.1.1.20), no gene assigned.
- L-alanine-L-glutamate + H2O -> L-Alanine + L-Glutamate in the cytosol. L-alanyl-gamma-L-glutamate peptidase (EC 3.4.13.18), encoded by WP_083910528.1.
- N-Acetyl-D-glucosamine(anhydrous)N-Acetylmuramyl-tetrapeptide + H2O -> D-Alanine + N-Acetyl-D-glucosamine(anhydrous)N-Acetylmuramyl-tripeptide in the periplasm. N-Acetyl-D-glucosamine(anhydrous)N-Acetylmuramyl-tetrapeptide L,D-carboxypeptidase (periplasmic), no gene assigned.
- N-Acetyl-D-glucosamine(anhydrous)N-Acetylmuramyl-tripeptide + H2O -> L-alanine-D-glutamate-meso-2,6-diaminoheptanedioate + N-Acetyl-D-glucosamine(anhydrous)N-Acetylmuramic acid in the periplasm. N-Acetyl-D-glucosamine(anhydrous)N-Acetylmuramyl-tripeptide amidase (periplasm), encoded by WP_018132058.1.
- H2O + Two disacharide linked murein units, tetrapeptide corsslinked tetrapeptide (A2pm->D-ala) (middle of chain) -> Two linked disacharide tetrapeptide murein units (uncrosslinked, middle of chain) in the periplasm. Murein D,D-endopeptidase (murein4px4p) (periplasm), no gene assigned.
- Two linked disacharide tetrapeptide murein units (uncrosslinked, middle of chain) -> 2 N-Acetyl-D-glucosamine(anhydrous)N-Acetylmuramyl-tetrapeptide in the periplasm. Murein lytic transglycosylase (murein4p4p) (periplasm), encoded by WP_018131719.1 or WP_018132039.1.
- H2O + Two disacharide linked murein units, pentapeptide corsslinked tripeptide (A2pm->A2pm) (middle of chain) -> Two linked disacharide pentapeptide and tripeptide murein units (uncrosslinked, middle of chain) in the periplasm. Murein L,D-endopeptidase (murein5px3p) (periplasm), encoded by WP_018132068.1 or WP_018132339.1 or WP_018132507.1 or WP_083910473.1.
- Two linked disacharide tetrapeptide and tripeptide murein units (uncrosslinked, middle of chain) -> N-Acetyl-D-glucosamine(anhydrous)N-Acetylmuramyl-tripeptide + N-Acetyl-D-glucosamine(anhydrous)N-Acetylmuramyl-tetrapeptide in the periplasm. Murein lytic transglycosylase (murein4p3p) (periplasm), encoded by WP_018131719.1 or WP_018132039.1.

Genes: WP_018132058.1, WP_083910536.1, WP_083910528.1, WP_018132068.1, WP_018132339.1, WP_018132507.1, WP_083910473.1, WP_018131719.1, WP_018132039.1

Subsystem: Murein Recycling